Pathway: Phenylalanine, tyrosine and tryptophan biosynthesis - Hymenobacter canadensis
KEGG pathway hcw00400
Organism: Hymenobacter canadensis (Prokaryotes > Bacteria > Bacteroidota > Hymenobacter)
Genes are placed on KEGG's reference pathway by orthology. The organism may not use every step.
Class: Metabolism > Amino acid metabolism

Tryptophan biosynthesis, chorismate => tryptophan (module M00023, complete in this genome)
Step 1: Chorismate => Anthranilate. Chorismate + Ammonia <=> Anthranilate + Pyruvate + H2O (R00985, EC 4.1.3.27). Catalysed by anthranilate synthase component I: O3303_03140; anthranilate synthase component II: O3303_17210, O3303_03145. Alternatively: Chorismate + L-Glutamine <=> Anthranilate + Pyruvate + L-Glutamate (R00986, EC 4.1.3.27). Catalysed by anthranilate synthase component I: O3303_03140; anthranilate synthase component II: O3303_17210, O3303_03145.
Step 2: Anthranilate <=> N-(5-Phospho-D-ribosyl)anthranilate. N-(5-Phospho-D-ribosyl)anthranilate + Diphosphate <=> Anthranilate + 5-Phospho-alpha-D-ribose 1-diphosphate (R01073, EC 2.4.2.18). Catalysed by anthranilate phosphoribosyltransferase: trpD (O3303_03150).
Step 3: N-(5-Phospho-D-ribosyl)anthranilate <=> 1-(2-Carboxyphenylamino)-1-deoxy-D-ribulose 5-phosphate (R03509, EC 5.3.1.24). Catalysed by phosphoribosylanthranilate isomerase: O3303_03160, O3303_05610.
Step 4: 1-(2-Carboxyphenylamino)-1-deoxy-D-ribulose 5-phosphate <=> Indoleglycerol phosphate. 1-(2-Carboxyphenylamino)-1-deoxy-D-ribulose 5-phosphate <=> Indoleglycerol phosphate + CO2 + H2O (R03508, EC 4.1.1.48). Catalysed by indole-3-glycerol phosphate synthase: trpC (O3303_03155).
Step 5: Indoleglycerol phosphate <=> L-Tryptophan. L-Serine + Indoleglycerol phosphate <=> L-Tryptophan + D-Glyceraldehyde 3-phosphate + H2O (R02722, EC 4.2.1.20). Catalysed by tryptophan synthase alpha chain: trpA (O3303_03175); tryptophan synthase beta chain: trpB (O3303_03170).

Shikimate pathway, phosphoenolpyruvate + erythrose-4P => chorismate (module M00022, partly present)
Step 1: Phosphoenolpyruvate + D-Erythrose 4-phosphate => 2-Dehydro-3-deoxy-D-arabino-heptonate 7-phosphate. Phosphoenolpyruvate + D-Erythrose 4-phosphate + H2O <=> 2-Dehydro-3-deoxy-D-arabino-heptonate 7-phosphate + Orthophosphate (R01826, EC 2.5.1.54). Catalysed by 3-deoxy-7-phosphoheptulonate synthase: aroF (O3303_03180).
Step 2: 2-Dehydro-3-deoxy-D-arabino-heptonate 7-phosphate => 3-Dehydroquinate. 2-Dehydro-3-deoxy-D-arabino-heptonate 7-phosphate <=> 3-Dehydroquinate + Orthophosphate (R03083, EC 4.2.3.4). Catalysed by 3-dehydroquinate synthase: aroB (O3303_00475).
Step 3: 3-Dehydroquinate <=> 3-Dehydroshikimate. 3-Dehydroquinate <=> 3-Dehydroshikimate + H2O (R03084, EC 4.2.1.10). Catalysed by 3-dehydroquinate dehydratase II: aroQ (O3303_02920).
Step 4: 3-Dehydroshikimate <=> Shikimate. Reaction R02413. No gene is listed for this step.
Step 5: Shikimate => Shikimate 3-phosphate. ATP + Shikimate <=> ADP + Shikimate 3-phosphate (R02412, EC 2.7.1.71). Catalysed by shikimate kinase: O3303_13690.
Step 6: Shikimate 3-phosphate <=> 5-O-(1-Carboxyvinyl)-3-phosphoshikimate. Phosphoenolpyruvate + Shikimate 3-phosphate <=> Orthophosphate + 5-O-(1-Carboxyvinyl)-3-phosphoshikimate (R03460, EC 2.5.1.19). Catalysed by 3-phosphoshikimate 1-carboxyvinyltransferase: O3303_00480.
Step 7: 5-O-(1-Carboxyvinyl)-3-phosphoshikimate => Chorismate. 5-O-(1-Carboxyvinyl)-3-phosphoshikimate <=> Chorismate + Orthophosphate (R01714, EC 4.2.3.5). Catalysed by chorismate synthase: aroC (O3303_11470).

Phenylalanine biosynthesis, chorismate => phenylpyruvate => phenylalanine (module M00024, partly present)
Step 1: Chorismate <=> Prephenate (R01715, EC 5.4.99.5). Catalysed by chorismate mutase: O3303_14935, O3303_00455.
Step 2: Prephenate => Phenylpyruvate. Prephenate <=> Phenylpyruvate + H2O + CO2 (R01373, EC 4.2.1.51). Catalysed by prephenate dehydratase: O3303_14950.
Step 3: Phenylpyruvate <=> L-Phenylalanine. L-Phenylalanine + 2-Oxoglutarate <=> Phenylpyruvate + L-Glutamate (R00694, EC 2.6.1.1, 2.6.1.9). Catalysed by aspartate aminotransferase: O3303_18435, O3303_00970, O3303_04325, O3303_08620; histidinol-phosphate aminotransferase: hisC (O3303_05675).

Tyrosine biosynthesis, chorismate => HPP => tyrosine (module M00025, partly present)
Step 1: Chorismate <=> Prephenate. Reaction R01715 (O3303_14935, O3303_00455), as in step 1 of module M00024.
Step 2: Prephenate <=> 3-(4-Hydroxyphenyl)pyruvate. Prephenate + NAD+ <=> 3-(4-Hydroxyphenyl)pyruvate + CO2 + NADH + H+ (R01728, EC 1.3.1.12). Catalysed by prephenate dehydrogenase: O3303_14940.
Step 3: 3-(4-Hydroxyphenyl)pyruvate <=> L-Tyrosine. L-Tyrosine + 2-Oxoglutarate <=> 3-(4-Hydroxyphenyl)pyruvate + L-Glutamate (R00734, EC 2.6.1.1, 2.6.1.9). Catalysed by aspartate aminotransferase: O3303_18435, O3303_00970, O3303_04325, O3303_08620; histidinol-phosphate aminotransferase: hisC.

Further reactions
* L-Arogenate => L-Phenylalanine. L-Arogenate <=> L-Phenylalanine + H2O + CO2 (R00691, EC 4.2.1.51). Catalysed by prephenate dehydratase: O3303_14950.
* Indoleglycerol phosphate <=> Indole. Indoleglycerol phosphate <=> Indole + D-Glyceraldehyde 3-phosphate (R02340, EC 4.2.1.20). Catalysed by tryptophan synthase alpha chain: trpA; tryptophan synthase beta chain: trpB.
* Indole => L-Tryptophan. L-Serine + Indole <=> L-Tryptophan + H2O (R00674, EC 4.2.1.20). Catalysed by tryptophan synthase alpha chain: trpA; tryptophan synthase beta chain: trpB.
* L-Phenylalanine => L-Tyrosine. Tetrahydrobiopterin + L-Phenylalanine + Oxygen <=> Dihydrobiopterin + L-Tyrosine + H2O (R01795, EC 1.14.16.1). Catalysed by phenylalanine-4-hydroxylase: O3303_03195, phhA (O3303_03210).

Modules complete in this genome
* Tryptophan biosynthesis, chorismate => tryptophan (M00023)
